Thiamine diphosphate biosynthesis in Paenibacillus lautus

Class: Cofactor biosynthesis. Proteins placed by automatic annotation (unreviewed entries).

Sub-pathway: 4-methyl-5-(2-phosphoethyl)-thiazole from 5-(2-hydroxyethyl)-4-methylthiazole
Step 1 of 1: hydroxyethylthiazole kinase (EC 2.7.1.50). Genes: thiM (D5F53_24005, A0A385TQW5)
  5-(2-hydroxyethyl)-4-methylthiazole + ATP = 4-methyl-5-(2-phosphooxyethyl)-thiazole + ADP + H(+) [RHEA:24212]

Sub-pathway: thiamine phosphate from 4-amino-2-methyl-5-diphosphomethylpyrimidine and 4-methyl-5-(2-phosphoethyl)-thiazole
Step 1 of 1: thiamine phosphate synthase (EC 2.5.1.3). Genes: thiE (D5F53_23995, A0A385TUX6)
  2-[(2R,5Z)-2-carboxy-4-methylthiazol-5(2H)-ylidene]ethyl phosphate + 4-amino-2-methyl-5-(diphosphooxymethyl)pyrimidine + 2 H(+) = thiamine phosphate + CO2 + diphosphate [RHEA:47844]
  4-methyl-5-(2-phosphooxyethyl)-thiazole + 4-amino-2-methyl-5-(diphosphooxymethyl)pyrimidine + H(+) = thiamine phosphate + diphosphate [RHEA:22328]
  2-(2-carboxy-4-methylthiazol-5-yl)ethyl phosphate + 4-amino-2-methyl-5-(diphosphooxymethyl)pyrimidine + 2 H(+) = thiamine phosphate + CO2 + diphosphate [RHEA:47848]

Not placed at a step:
Member: tRNA uracil 4-sulfurtransferase (EC 2.8.1.4). Genes: thiI (D5F53_20725, A0A385TWF0)
  [ThiI sulfur-carrier protein]-S-sulfanyl-L-cysteine + a uridine in tRNA + 2 reduced [2Fe-2S]-[ferredoxin] + ATP + H(+) = [ThiI sulfur-carrier protein]-L-cysteine + a 4-thiouridine in tRNA + 2 oxidized [2Fe-2S]-[ferredoxin] + AMP + diphosphate [RHEA:24176]
  [ThiS sulfur-carrier protein]-C-terminal Gly-Gly-AMP + S-sulfanyl-L-cysteinyl-[cysteine desulfurase] + AH2 = [ThiS sulfur-carrier protein]-C-terminal-Gly-aminoethanethioate + L-cysteinyl-[cysteine desulfurase] + A + AMP + 2 H(+) [RHEA:43340]
Member: aminopyrimidine aminohydrolase (EC 3.5.99.2). Genes: tenA (D5F53_24010, A0A385TNZ3)
  4-amino-5-aminomethyl-2-methylpyrimidine + H2O = 4-amino-5-hydroxymethyl-2-methylpyrimidine + NH4(+) [RHEA:31799]
  thiamine + H2O = 5-(2-hydroxyethyl)-4-methylthiazole + 4-amino-5-hydroxymethyl-2-methylpyrimidine + H(+) [RHEA:17509]
